Organism: Diaminobutyricimonas aerilata. Proteins placed by automatic annotation (unreviewed entries).

Member: ribonucleoside-diphosphate reductase (EC 1.17.4.1). Genes: CLV46_2428 (A0A2M9CLT2), CLV46_2430 (A0A2M9CLT3)
  a 2'-deoxyribonucleoside 5'-diphosphate + [thioredoxin]-disulfide + H2O = a ribonucleoside 5'-diphosphate + [thioredoxin]-dithiol [RHEA:23252]

Pathway: DNA replication (genetic information processing) in Diaminobutyricimonas aerilata.
